L-valine degradation in Hymenochirus curtipes

Class: Amino-acid degradation. Proteins placed by automatic annotation (unreviewed entries).

Member: 3-hydroxyisobutyrate dehydrogenase (EC 1.1.1.31). Genes: G5DYA8
  3-hydroxy-2-methylpropanoate + NAD(+) = 2-methyl-3-oxopropanoate + NADH + H(+) [RHEA:17681]
Member: 3-hydroxyisobutyryl-CoA hydrolase (EC 3.1.2.4). Genes: G5E1Q6
  3-hydroxy-2-methylpropanoyl-CoA + H2O = 3-hydroxy-2-methylpropanoate + CoA + H(+) [RHEA:20888]
